DNA replication in Passerina amoena

Class: Genetic information processing. Proteins placed by automatic annotation (unreviewed entries).

Member: ribonucleoside-diphosphate reductase (EC 1.17.4.1). Genes: Rrm1 (PASAMO_R10964, A0A852DLU0)
  a 2'-deoxyribonucleoside 5'-diphosphate + [thioredoxin]-disulfide + H2O = a ribonucleoside 5'-diphosphate + [thioredoxin]-dithiol [RHEA:23252]
